# Sulfur metabolism - Peptostreptococcus equinus
KEGG pathway peb00920
Organism: Peptostreptococcus equinus (Prokaryotes > Bacteria > Clostridia > Peptostreptococcus)
Projected from a reference pathway through KEGG orthologs, so not all of it need apply to this organism.
Class: Metabolism > Energy metabolism

Cysteine biosynthesis, serine => cysteine (module M00021, complete in this genome)
(1) L-Serine => O-Acetyl-L-serine. L-Serine + Acetyl-CoA <=> O-Acetyl-L-serine + CoA (R00586, EC 2.3.1.30). Catalysed by serine O-acetyltransferase: cysE (O0R46_00600).
(2) O-Acetyl-L-serine + Hydrogen sulfide => L-Cysteine. O-Acetyl-L-serine + Hydrogen sulfide <=> L-Cysteine + Acetate (R00897, EC 2.5.1.47). Catalysed by cysteine synthase: cysK (O0R46_00595).

Further reactions
* Sulfite <=> Hydrogen sulfide. Hydrogen sulfide + 3 NADP+ + 3 H2O <=> Sulfite + 3 NADPH + 3 H+ (R00858, EC 1.8.1.2). Catalysed by anaerobic sulfite reductase subunit C: asrC (O0R46_07845); anaerobic sulfite reductase subunit A: asrA (O0R46_07855); anaerobic sulfite reductase subunit B: asrB (O0R46_07850).
* 3'-Phosphoadenylyl sulfate => Adenylyl sulfate. 3'-Phosphoadenylyl sulfate + H2O <=> Adenylyl sulfate + Orthophosphate (R00508, EC 3.1.3.7). Catalysed by bifunctional oligoribonuclease and PAP phosphatase NrnA: O0R46_04135.
* Sulfite <=> Hydrogen sulfide. Sulfite + 3 NADH + 3 H+ <=> Hydrogen sulfide + 3 NAD+ + 3 H2O (R10146). Catalysed by anaerobic sulfite reductase subunit C: asrC; anaerobic sulfite reductase subunit A: asrA; anaerobic sulfite reductase subunit B: asrB.
* Thiosulfate => Sulfite. Thiosulfate + Cyanide ion <=> Sulfite + Thiocyanate (R01931, EC 2.8.1.1). Catalysed by thiosulfate/3-mercaptopyruvate sulfurtransferase: O0R46_04445.

Modules complete in this genome
* Cysteine biosynthesis, serine => cysteine (M00021)
